Corynebacterium-Pseudopelargi (paromita98/RECONSTRUCTION-OF-GENOME-SCALE-METABOLIC-MODEL): aromatic biogenic amine degradation (bacteria)
Organism: Corynebacterium pseudopelargi
42 reactions and 11 genes.

1. 2,5-dioxopentanoate:NADP+ 5-oxidoreductase (rxn00196_c0), EC 1.2.1.26
   H2O + NADP + 2,5-Dioxopentanoate ⇌ 2 H+ + 2-Oxoglutarate + NADPH  (cytosol)
   Genes: NZ_CP033898_1_149869_148412 or NZ_CP033898_1_1668525_1667101 or NZ_CP033898_1_1733882_1732407 or NZ_CP033898_1_1740714_1742144
   KEGG R00264; MetaNetX MNXR106443

2. Acetaldehyde:NAD+ oxidoreductase (rxn00506_c0), EC 1.2.1.5
   H2O + NAD + Acetaldehyde → 2 H+ + NADH + Acetate  (cytosol)
   Genes: NZ_CP033898_1_149869_148412 or NZ_CP033898_1_1668525_1667101 or NZ_CP033898_1_1733882_1732407 or NZ_CP033898_1_1740714_1742144
   KEGG R00710; MetaNetX MNXR95749

3. 3-aminopropanal:NAD+ oxidoreductase (rxn00653_c0), EC 1.2.1.5
   2 H+ + NADH + beta-Alanine ⇌ H2O + NAD + 3-Aminopropanal  (cytosol)
   Genes: NZ_CP033898_1_149869_148412 or NZ_CP033898_1_1668525_1667101 or NZ_CP033898_1_1733882_1732407 or NZ_CP033898_1_1740714_1742144
   KEGG R00904; MetaNetX MNXR95748

4. D-Glyceraldehyde:NAD+ oxidoreductase (rxn01286_c0), EC 1.2.1.3, 1.1.1.70
   H2O + NAD + D-Glyceraldehyde → 2 H+ + NADH + Glycerate  (cytosol)
   Genes: NZ_CP033898_1_149869_148412 or NZ_CP033898_1_1668525_1667101 or NZ_CP033898_1_1733882_1732407 or NZ_CP033898_1_1740714_1742144
   KEGG R01752; MetaNetX MNXR100310

5. 4-Aminobutyraldehyde:NAD+ oxidoreductase (rxn01459_c0), EC 1.2.1.3, 1.1.1.70
   H2O + NADP + 4-Aminobutanal → 2 H+ + NADPH + GABA  (cytosol)
   Genes: NZ_CP033898_1_149869_148412 or NZ_CP033898_1_1668525_1667101 or NZ_CP033898_1_1733882_1732407 or NZ_CP033898_1_1740714_1742144
   KEGG R01986; MetaNetX MNXR94991

6. Tryptamine:oxygen oxidoreductase(deaminating)(flavin-containing) (rxn01564_c0), EC 1.4.3.4, 1.4.3.9
   H2O + O2 + Tryptamine → H2O2 + NH3 + Indoleacetaldehyde  (cytosol)
   Genes: NZ_CP033898_1_1730893_1732158
   KEGG R02173; MetaNetX MNXR104952

7. Indole-3-acetaldehyde:NAD+ oxidoreductase (rxn01937_c0), EC 1.2.1.3, 1.1.1.70
   H2O + NAD + Indoleacetaldehyde ⇌ 2 H+ + NADH + Indoleacetate  (cytosol)
   Genes: NZ_CP033898_1_149869_148412 or NZ_CP033898_1_1668525_1667101 or NZ_CP033898_1_1733882_1732407 or NZ_CP033898_1_1740714_1742144
   KEGG R02678; MetaNetX MNXR95744

8. Tyramine:oxygen oxidoreductase(deaminating)(flavin-containing) (rxn01715_c0), EC 1.4.3.4, 1.4.3.9
   H2O + O2 + Tyramine → H2O2 + NH3 + 4-Hydroxyphenylacetaldehyde  (cytosol)
   Genes: NZ_CP033898_1_1730893_1732158
   KEGG R02382; MetaNetX MNXR104996

9. 4-Hydroxyphenylacetaldehyde:NAD+ oxidoreductase (rxn01943_c0), EC 1.2.1.29
   H2O + NAD + 4-Hydroxyphenylacetaldehyde ⇌ 2 H+ + NADH + 4-Hydroxyphenylacetate  (cytosol)
   Genes: NZ_CP033898_1_149872_148388 or NZ_CP033898_1_1668525_1667101 or NZ_CP033898_1_1733882_1732407 or NZ_CP033898_1_1740714_1742144 or NZ_CP033898_1_743720_742254
   MetaNetX MNXR95004

10. Aminoacetone:oxygen oxidoreductase(deaminating)(flavin-containing) (rxn01833_c0), EC 1.4.3.4, 1.4.3.9
   H2O + O2 + Aminoacetone → H2O2 + NH3 + 2-Oxopropanal  (cytosol)
   Genes: NZ_CP033898_1_1730893_1732158
   KEGG R02529; MetaNetX MNXR95149

11. 4-[(1R)-2-Amino-1-hydroxyethyl]-1,2-benzenediol:oxygen oxidoreductase(deaminating)(flavin-containing) (rxn01836_c0), EC 1.4.3.4, 1.4.3.9
   H2O + O2 + Arterenol → H2O2 + NH3 + 3,4-Dihydroxymandelaldehyde  (cytosol)
   Genes: NZ_CP033898_1_1730893_1732158
   KEGG R02532; MetaNetX MNXR94988

12. 3,4-Dihydroxymandelaldehyde:NAD+ oxidoreductase (rxn03335_c0), EC 1.2.1.5
   H2O + NAD + 3,4-Dihydroxymandelaldehyde ⇌ 2 H+ + NADH + Dihydroxymandelic acid  (cytosol)
   Genes: NZ_CP033898_1_149869_148412 or NZ_CP033898_1_1668525_1667101 or NZ_CP033898_1_1733882_1732407 or NZ_CP033898_1_1740714_1742144
   KEGG R04882; MetaNetX MNXR109188

13. 4-aminobutanal:NAD+ 1-oxidoreductase (rxn01851_c0), EC 1.2.1.3, 1.1.1.70
   H2O + NAD + 4-Aminobutanal → 2 H+ + NADH + GABA  (cytosol)
   Genes: NZ_CP033898_1_149869_148412 or NZ_CP033898_1_1668525_1667101 or NZ_CP033898_1_1733882_1732407 or NZ_CP033898_1_1740714_1742144
   KEGG R02549; MetaNetX MNXR95191

14. Phenethylamine:oxygen oxidoreductase (deaminating) (rxn01903_c0), EC 1.4.3.4, 1.4.3.9
   H2O + O2 + Phenethylamine → H2O2 + NH3 + alpha-Tolualdehyde  (cytosol)
   Genes: NZ_CP033898_1_1730893_1732158
   KEGG R02613; MetaNetX MNXR102461

15. 5-Hydroxytryptamine:oxygen oxidoreductase(deaminating)(flavin-containing) (rxn02081_c0), EC 1.4.3.4, 1.4.3.9
   H2O + O2 + Serotonin → H2O2 + NH3 + 5-Hydroxyindoleacetaldehyde  (cytosol)
   Genes: NZ_CP033898_1_1730893_1732158
   KEGG R02908; MetaNetX MNXR95082

16. 5-Hydroxyindoleacetaldehyde:NAD+ oxidoreductase (rxn03354_c0), EC 1.2.1.3, 1.1.1.70
   H2O + NAD + 5-Hydroxyindoleacetaldehyde ⇌ 2 H+ + NADH + 5-Hydroxyindoleacetate  (cytosol)
   Genes: NZ_CP033898_1_149869_148412 or NZ_CP033898_1_1668525_1667101 or NZ_CP033898_1_1733882_1732407 or NZ_CP033898_1_1740714_1742144
   KEGG R04903; MetaNetX MNXR109205

17. 4-[(1R)-1-Hydroxy-2-(methylamino)ethyl]-1,2-benzenediol:oxygen oxidoreductase(deaminating)(flavin-containing) (rxn02087_c0), EC 1.4.3.4, 1.4.3.9
   H2O + O2 + L-Adrenaline → H2O2 + Methanamine + 3,4-Dihydroxymandelaldehyde  (cytosol)
   Genes: NZ_CP033898_1_1730893_1732158
   KEGG R02919; MetaNetX MNXR107825

18. 2-Propyn-1-al:NAD+ oxidoreductase (rxn02106_c0), EC 1.2.1.3, 1.1.1.70
   H2O + NAD + 2-Propyn-1-al ⇌ 2 H+ + NADH + Propynoate  (cytosol)
   Genes: NZ_CP033898_1_149869_148412 or NZ_CP033898_1_1668525_1667101 or NZ_CP033898_1_1733882_1732407 or NZ_CP033898_1_1740714_1742144
   KEGG R02940; MetaNetX MNXR107839

19. D-Glucuronolactone:NAD+ oxidoreductase (rxn02122_c0), EC 1.2.1.3, 1.1.1.70
   2 H2O + NAD + Glucurone → 3 H+ + NADH + D-Glucarate  (cytosol)
   Genes: NZ_CP033898_1_149869_148412 or NZ_CP033898_1_1668525_1667101 or NZ_CP033898_1_1733882_1732407 or NZ_CP033898_1_1740714_1742144
   KEGG R02957; MetaNetX MNXR95753

20. 4-Trimethylammoniobutanal:NAD+ 1-oxidoreductase (rxn02350_c0), EC 1.2.1.47
   H2O + NAD + 4-Trimethylammoniobutanal ⇌ 2 H+ + NADH + gamma-butyrobetaine  (cytosol)
   Genes: NZ_CP033898_1_149884_148424 or NZ_CP033898_1_1668525_1667101 or NZ_CP033898_1_1733825_1732392 or NZ_CP033898_1_1740723_1742165
   KEGG R03283; MetaNetX MNXR108074

21. (S)-Methylmalonate semialdehyde:NAD+ oxidoreductase (rxn02729_c0), EC 1.2.1.3, 1.1.1.70
   H2O + NAD + 3-Oxo-2-methylpropanoate ⇌ 2 H+ + NADH + Methylmalonate  (cytosol)
   Genes: NZ_CP033898_1_149869_148412 or NZ_CP033898_1_1668525_1667101 or NZ_CP033898_1_1733882_1732407 or NZ_CP033898_1_1740714_1742144

22. N-Acetylputrescine:oxygen oxidoreductase(deaminating)(flavin-containing) (rxn02826_c0), EC 1.4.3.4, 1.4.3.9
   H2O + O2 + N-Acetylputrescine → H2O2 + NH3 + N4-Acetylaminobutanal  (cytosol)
   Genes: NZ_CP033898_1_1730893_1732158
   KEGG R04025; MetaNetX MNXR95900

23. N4-Acetylaminobutanal:NAD+ oxidoreductase (rxn03423_c0), EC 1.2.1.3, 1.1.1.70
   H2O + NAD + N4-Acetylaminobutanal ⇌ 2 H+ + NADH + 4-Acetamidobutanoate  (cytosol)
   Genes: NZ_CP033898_1_149869_148412 or NZ_CP033898_1_1668525_1667101 or NZ_CP033898_1_1733882_1732407 or NZ_CP033898_1_1740714_1742144
   KEGG R05050; MetaNetX MNXR101805

24. Imidazole acetaldehyde:NAD+ oxidoreductase (rxn02853_c0), EC 1.2.1.3, 1.1.1.70
   H2O + NAD + Imidazole acetaldehyde ⇌ 2 H+ + NADH + 4-Imidazoleacetate  (cytosol)
   Genes: NZ_CP033898_1_149869_148412 or NZ_CP033898_1_1668525_1667101 or NZ_CP033898_1_1733882_1732407 or NZ_CP033898_1_1740714_1742144
   KEGG R04065; MetaNetX MNXR95745

25. 4-(2-Aminoethyl)-1,2-benzenediol:oxygen oxidoreductase(deaminating)(flavin-containing) (rxn02993_c0), EC 1.4.3.4, 1.4.3.9
   H2O + O2 + Dopamine → H2O2 + NH3 + Protocatechuatealdehyde  (cytosol)
   Genes: NZ_CP033898_1_1730893_1732158
   KEGG R04300; MetaNetX MNXR94989

26. 3,4-Dihydroxyphenylacetaldehyde:NAD+ oxidoreductase (rxn02364_c0), EC 1.2.1.29
   H2O + NAD + Protocatechuatealdehyde ⇌ 2 H+ + NADH + Homoprotocatechuate  (cytosol)
   Genes: NZ_CP033898_1_149869_148412 or NZ_CP033898_1_1668525_1667101 or NZ_CP033898_1_1733882_1732407 or NZ_CP033898_1_1740702_1742135
   KEGG R03300; MetaNetX MNXR94831

27. 3alpha,7alpha-Dihydroxy-5beta-cholestan-26-al:NAD+ oxidoreductase (rxn03106_c0), EC 1.2.1.3, 1.1.1.70
   H2O + NAD + 3alpha,7alpha-Dihydroxy-5beta-cholestan-26-al ⇌ 2 H+ + NADH + 3alpha,7alpha-Dihydroxy-5beta-cholestanate  (cytosol)
   Genes: NZ_CP033898_1_149869_148412 or NZ_CP033898_1_1668525_1667101 or NZ_CP033898_1_1733882_1732407 or NZ_CP033898_1_1740714_1742144
   KEGG R04506; MetaNetX MNXR108934

28. N-Methylhistamine:oxygen oxidoreductase (deaminating) (copper-containing) (rxn03195_c0), EC 1.4.3.4, 1.4.3.9
   H2O + O2 + 3-Methylhistamine → H2O2 + NH3 + Methylimidazoleacetaldehyde  (cytosol)
   Genes: NZ_CP033898_1_1730893_1732158
   KEGG R04674; MetaNetX MNXR109037

29. 3-Methoxytyramine:oxygen oxidoreductase (deaminating) (copper-containing) (rxn03342_c0), EC 1.4.3.4, 1.4.3.9
   H2O + O2 + 3-Methoxytyramine → H2O2 + NH3 + 3-Methoxy-4-hydroxyphenylacetaldehyde  (cytosol)
   Genes: NZ_CP033898_1_1730893_1732158
   KEGG R04890; MetaNetX MNXR94931

30. L-Normetanephrine:oxygen oxidoreductase (deaminating) (copper-containing) (rxn03345_c0), EC 1.4.3.4, 1.4.3.9
   H2O + O2 + L-Normetanephrine → H2O2 + NH3 + 3-Methoxy-4-hydroxyphenylglycolaldehyde  (cytosol)
   Genes: NZ_CP033898_1_1730893_1732158
   KEGG R04893; MetaNetX MNXR109198

31. 3-Methoxy-4-hydroxyphenylglycolaldehyde:NAD+ oxidoreductase (rxn03343_c0), EC 1.2.1.5
   H2O + NAD + 3-Methoxy-4-hydroxyphenylglycolaldehyde ⇌ 2 H+ + NADH + Vanillylmandelic acid  (cytosol)
   Genes: NZ_CP033898_1_149869_148412 or NZ_CP033898_1_1668525_1667101 or NZ_CP033898_1_1733882_1732407 or NZ_CP033898_1_1740714_1742144
   KEGG R04891; MetaNetX MNXR109196

32. L-Metanephrine:oxygen oxidoreductase (deaminating) (flavin-containing) (rxn03346_c0), EC 1.4.3.4, 1.4.3.9
   H2O + O2 + L-Metanephrine → H2O2 + Methanamine + 3-Methoxy-4-hydroxyphenylglycolaldehyde  (cytosol)
   Genes: NZ_CP033898_1_1730893_1732158
   KEGG R04894; MetaNetX MNXR109199

33. 3-Hydroxykynurenamine:oxygen oxidoreductase(deaminating)(flavin-containing) (rxn03358_c0), EC 1.4.3.4, 1.4.3.9
   O2 + 3-Hydroxykynurenamine → H2O2 + NH3 + Quinoline-4,8-diol  (cytosol)
   Genes: NZ_CP033898_1_1730893_1732158
   KEGG R04907; MetaNetX MNXR94907

34. 5-Hydroxykynurenamine:oxygen oxidoreductase(deaminating)(flavin-containing) (rxn03359_c0), EC 1.4.3.4, 1.4.3.9
   O2 + 5-Hydroxykynurenamine → H2O2 + NH3 + Quinoline-4,6-diol  (cytosol)
   Genes: NZ_CP033898_1_1730893_1732158

35. Chloroacetaldehyde:NAD+ oxidoreductase (rxn03598_c0), EC 1.2.1.3, 1.1.1.70
   H2O + NAD + 2-Chloroethanal ⇌ 2 H+ + NADH + Chloroacetic acid  (cytosol)
   Genes: NZ_CP033898_1_149869_148412 or NZ_CP033898_1_1668525_1667101 or NZ_CP033898_1_1733882_1732407 or NZ_CP033898_1_1740714_1742144
   KEGG R05286; MetaNetX MNXR109457

36. Aldehyde:NAD+ oxidoreductase (rxn04234_c0), EC 1.2.1.3, 1.1.1.70
   H2O + NAD + Perillaldehyde ⇌ 2 H+ + NADH + Perillic acid  (cytosol)
   Genes: NZ_CP033898_1_149869_148412 or NZ_CP033898_1_1668525_1667101 or NZ_CP033898_1_1733882_1732407 or NZ_CP033898_1_1740714_1742144
   KEGG R06366; MetaNetX MNXR110183

37. 1-octanal dehydrogenase (NAD+) (rxn09975_c0), EC 1.2.1.3, 1.1.1.70
   H2O + NAD + octanal ⇌ 2 H+ + NADH + octanoate  (cytosol)
   Genes: NZ_CP033898_1_149869_148412 or NZ_CP033898_1_1668525_1667101 or NZ_CP033898_1_1733882_1732407 or NZ_CP033898_1_1740714_1742144
   MetaNetX MNXR95760

38. fatty aldehyde dehydrogenase (rxn19124_c0), EC 1.2.1.3, 1.1.1.70
   H2O + NAD + 1-Octanal ⇌ 2 H+ + NADH + octanoate  (cytosol)
   Genes: NZ_CP033898_1_149869_148412 or NZ_CP033898_1_1668525_1667101 or NZ_CP033898_1_1733882_1732407 or NZ_CP033898_1_1740714_1742144

39. didemethylcitalopram:oxygen oxidoreductase(deaminating)(flavin-containing) (rxn11875_c0), EC 1.4.3.4, 1.4.3.9
   H2O + O2 + Didemethylcitalopram → H2O2 + NH3 + Citalopram aldehyde  (cytosol)
   Genes: NZ_CP033898_1_1730893_1732158
   KEGG R08348; MetaNetX MNXR97217

40. Citalopram:oxygen oxidoreductase(deaminating)(flavin-containing) (rxn12038_c0), EC 1.4.3.4, 1.4.3.9
   H2O + O2 + Citalopram → H2O2 + Citalopram aldehyde + (CH3)2NH  (cytosol)
   Genes: NZ_CP033898_1_1730893_1732158
   KEGG R08346; MetaNetX MNXR111897

41. Demethylcitalopram:oxygen oxidoreductase(deaminating)(flavin-containing) (rxn12039_c0), EC 1.4.3.4, 1.4.3.9
   H2O + O2 + Demethylcitalopram → H2O2 + Methanamine + Citalopram aldehyde  (cytosol)
   Genes: NZ_CP033898_1_1730893_1732158
   KEGG R08347; MetaNetX MNXR111898

42. 3-Butyn-1-al:NAD+ oxidoreductase (rxn33160_c0), EC 1.2.1.3, 1.1.1.70
   H2O + NAD + 3-Butyn-1-al ⇌ 2 H+ + NADH + 3-Butynoate  (cytosol)
   Genes: NZ_CP033898_1_149869_148412 or NZ_CP033898_1_1668525_1667101 or NZ_CP033898_1_1733882_1732407 or NZ_CP033898_1_1740714_1742144